Organism: Zostera marina
Source: MapMan bin assignment (PLAZA 5.0)

Genes assigned to this bin (4):
Zosma05g08190, Zosma02g09920, Zosma04g02280, Zosma02g09890

MapMan bin: Lipid metabolism > fatty acid biosynthesis > endoplasmic reticulum-localized fatty acid elongase (FAE) system > fatty acid elongation complex > 3-ketoacyl-CoA reductase (KCR)
Identifier: 5.1.6.1.1
Parent bin: Lipid metabolism > fatty acid biosynthesis > endoplasmic reticulum-localized fatty acid elongase (FAE) system > fatty acid elongation complex
